L-histidine biosynthesis in Rubrobacter xylanophilus

Class: Amino-acid biosynthesis. Proteins placed by automatic annotation (unreviewed entries).

Sub-pathway: L-histidine from 5-phospho-alpha-D-ribose 1-diphosphate
Step 1 of 9: ATP phosphoribosyltransferase (EC 2.4.2.17). Genes: hisG (RxyAA322_04090, A0A510HH22)
  1-(5-phospho-beta-D-ribosyl)-ATP + diphosphate = 5-phospho-alpha-D-ribose 1-diphosphate + ATP [RHEA:18473]
Step 3 of 9: phosphoribosyl-AMP cyclohydrolase (EC 3.5.4.19); phosphoribosyl-ATP diphosphatase (EC 3.6.1.31). Genes: hisI (RxyAA322_13980, A0A510HHX7)
  1-(5-phospho-beta-D-ribosyl)-5'-AMP + H2O = 1-(5-phospho-beta-D-ribosyl)-5-[(5-phospho-beta-D-ribosylamino)methylideneamino]imidazole-4-carboxamide [RHEA:20049]
  1-(5-phospho-beta-D-ribosyl)-ATP + H2O = 1-(5-phospho-beta-D-ribosyl)-5'-AMP + diphosphate + H(+) [RHEA:22828]
Step 4 of 9: 1-(5-phosphoribosyl)-5-[(5-phosphoribosylamino)methylideneamino]imidazole-4-carboxamide isomerase (EC 5.3.1.16). Genes: hisA (RxyAA322_04140, A0A510HF40)
  1-(5-phospho-beta-D-ribosyl)-5-[(5-phospho-beta-D-ribosylamino)methylideneamino]imidazole-4-carboxamide = 5-[(5-phospho-1-deoxy-D-ribulos-1-ylimino)methylamino]-1-(5-phospho-beta-D-ribosyl)imidazole-4-carboxamide [RHEA:15469]
Step 5 of 9: imidazole glycerol-phosphate synthase (EC 4.3.2.10). Genes: hisF (RxyAA322_13990, A0A510HJT8)
  5-[(5-phospho-1-deoxy-D-ribulos-1-ylimino)methylamino]-1-(5-phospho-beta-D-ribosyl)imidazole-4-carboxamide + L-glutamine = D-erythro-1-(imidazol-4-yl)glycerol 3-phosphate + 5-amino-1-(5-phospho-beta-D-ribosyl)imidazole-4-carboxamide + L-glutamate + H(+) [RHEA:24793]
Step 5 of 9: imidazole glycerol-phosphate synthase (EC 4.3.2.10); glutaminase (EC 3.5.1.2). Genes: hisH (RxyAA322_04130, A0A510HF35)
  5-[(5-phospho-1-deoxy-D-ribulos-1-ylimino)methylamino]-1-(5-phospho-beta-D-ribosyl)imidazole-4-carboxamide + L-glutamine = D-erythro-1-(imidazol-4-yl)glycerol 3-phosphate + 5-amino-1-(5-phospho-beta-D-ribosyl)imidazole-4-carboxamide + L-glutamate + H(+) [RHEA:24793]
  L-glutamine + H2O = L-glutamate + NH4(+) [RHEA:15889]
Step 6 of 9: imidazoleglycerol-phosphate dehydratase (EC 4.2.1.19). Genes: hisB (RxyAA322_04120, A0A510HF49)
  D-erythro-1-(imidazol-4-yl)glycerol 3-phosphate = 3-(imidazol-4-yl)-2-oxopropyl phosphate + H2O [RHEA:11040]
Step 7 of 9: histidinol-phosphate transaminase (EC 2.6.1.9). Genes: hisC (RxyAA322_30700, A0A510HMI6)
  L-histidinol phosphate + 2-oxoglutarate = 3-(imidazol-4-yl)-2-oxopropyl phosphate + L-glutamate [RHEA:23744]
Step 8 of 9: histidinol-phosphatase (EC 3.1.3.15). Genes: RxyAA322_17600 (A0A510HIU4)
  L-histidinol phosphate + H2O = L-histidinol + phosphate [RHEA:14465]
Step 9 of 9: histidinol dehydrogenase (EC 1.1.1.23). Genes: hisD (RxyAA322_04100, A0A510HF39)
  L-histidinol + 2 NAD(+) + H2O = L-histidine + 2 NADH + 3 H(+) [RHEA:20641]

Not placed at a step:
Other members. Genes: hisZ (RxyAA322_04080, A0A510HF46)
